Organism: Arabidopsis thaliana
Source: MapMan bin assignment (Mercator4 X4, Ensembl Plants 39)

Genes assigned to this bin (1):
- NLP1 (nitrilase-like protein 1)

MapMan bin: Polyamine metabolism > putrescine > synthesis > plastidial/nuclear pathway > N-carbamoylputrescine amidohydrolase
Identifier: 8.1.1.1.3
Parent bin: Polyamine metabolism > putrescine > synthesis > plastidial/nuclear pathway
